Organism: Pedobacter hiemivivus. Proteins placed by automatic annotation (unreviewed entries).

Member: anhydro-N-acetylmuramic acid kinase (EC 2.7.1.170). Genes: anmK (EZ444_23535, A0A4R0MIU6)
  1,6-anhydro-N-acetyl-beta-muramate + ATP + H2O = N-acetyl-D-muramate 6-phosphate + ADP + H(+) [RHEA:24952]

Pathway: 1,6-anhydro-N-acetylmuramate degradation (amino-sugar metabolism) in Pedobacter hiemivivus.
